cytochrome c biogenesis

Organism: Saccharomyces cerevisiae S288C
Source: YeastCyc 27.5
This pathway was predicted computationally in this organism.

Reaction steps:
1. ferroheme b + an apo-[c-type cytochrome] with reduced L-cysteine residues => a c-type cytochrome (EC 4.4.1.17; HOLOCYTOCHROME-C-SYNTHASE-RXN)
   enzyme: CCHL holocytochrome c synthase, encoded by CYC3 (YAL039C)
   enzyme: cytochrome c1 heme lyase, encoded by CYT2 (YKL087C)

Genes (2): CYC3, CYT2

Identifier: PWY-8145
Synonyms: cytochrome c biogenesis system II
Pathway class: Cytochrome c Biogenesis; Protein Modification
Linked pathways: ferroheme b -> heme b biosynthesis I (aerobic)
Evidence: computational
